A KEGG organism pathway
Organism: Marivirga arenosa (Prokaryotes > Bacteria > Bacteroidota > Marivirga)
Genes are placed on KEGG's reference pathway by orthology. The organism may not use every step.
Only part of this genome's gene assignments is listed here.

Reactions:
* Propanoyl-CoA <=> Propenoyl-CoA. Electron-transferring flavoprotein + Propanoyl-CoA <=> Reduced electron-transferring flavoprotein + Propenoyl-CoA (R04432, EC 1.3.8.1). Catalysed by butyryl-CoA dehydrogenase: QYS47_12330.
* (S)-Methylmalonyl-CoA <=> (R)-Methylmalonyl-CoA. (R)-Methylmalonyl-CoA <=> (S)-Methylmalonyl-CoA (R02765, EC 5.1.99.1). Catalysed by methylmalonyl-CoA/ethylmalonyl-CoA epimerase: mce (QYS47_08075).
* (Z)-But-2-ene-1,2,3-tricarboxylate <=> (2S,3R)-3-Hydroxybutane-1,2,3-tricarboxylate. (2S,3R)-3-Hydroxybutane-1,2,3-tricarboxylate <=> (Z)-But-2-ene-1,2,3-tricarboxylate + H2O (R04425, EC 4.2.1.99). Catalysed by aconitate hydratase A / 2-methylisocitrate dehydratase: acnA (QYS47_22280).
* (2S,3R)-3-Hydroxybutane-1,2,3-tricarboxylate <=> Succinate. (2S,3R)-3-Hydroxybutane-1,2,3-tricarboxylate <=> Pyruvate + Succinate (R00409, EC 4.1.3.30). Catalysed by isocitrate/methylisocitrate lyase: aceA (QYS47_06270).
* Propanoyl-CoA <=> Propionyladenylate. Propionyladenylate + CoA <=> AMP + Propanoyl-CoA (R00926, EC 6.2.1.1, 6.2.1.17). Catalysed by acetyl-CoA synthetase: acs (QYS47_06070); propionyl-CoA synthetase: QYS47_30390.
* Propionyladenylate <=> Propanoate. ATP + Propanoate <=> Diphosphate + Propionyladenylate (R01354, EC 6.2.1.1, 6.2.1.17). Catalysed by acetyl-CoA synthetase: acs; propionyl-CoA synthetase: QYS47_30390.
* Enzyme N6-(dihydrolipoyl)lysine => Enzyme N6-(lipoyl)lysine. Enzyme N6-(dihydrolipoyl)lysine + NAD+ <=> Enzyme N6-(lipoyl)lysine + NADH + H+ (R07618, EC 1.8.1.4). Catalysed by dihydrolipoyl dehydrogenase: lpdA (QYS47_19995).
* Acetyl-CoA => Malonyl-CoA. ATP + Acetyl-CoA + HCO3- <=> ADP + Orthophosphate + Malonyl-CoA (R00742, EC 6.4.1.2). Catalysed by acetyl-CoA carboxylase, biotin carboxylase subunit: accC (QYS47_08110), accC (QYS47_18815); acetyl-CoA carboxylase carboxyl transferase subunit beta: accD (QYS47_07940); acetyl-CoA carboxylase biotin carboxyl carrier protein: accB (QYS47_18810).
* Succinate <=> Succinyl-CoA. ATP + Succinate + CoA <=> ADP + Orthophosphate + Succinyl-CoA (R00405, EC 6.2.1.5). Catalysed by succinyl-CoA synthetase alpha subunit: sucD (QYS47_03585); succinyl-CoA synthetase beta subunit: sucC (QYS47_01325).
* Glycerone phosphate => Methylglyoxal. Glycerone phosphate <=> Methylglyoxal + Orthophosphate (R01016, EC 4.2.3.3). Catalysed by methylglyoxal synthase: QYS47_01490.

Name of this pathway: Propanoate metabolism - Marivirga arenosa
KEGG pathway marp00640
Class: Metabolism > Carbohydrate metabolism
